LPS lipid A biosynthesis in [Clostridium] ultunense Esp

Class: Bacterial outer membrane biogenesis. Proteins placed by automatic annotation (unreviewed entries).

Member: UDP-N-acetylglucosamine diphosphorylase (EC 2.7.7.23); glucosamine-1-phosphate N-acetyltransferase (EC 2.3.1.157). Genes: glmU (CUESP1_3077, M1ZG12)
  N-acetyl-alpha-D-glucosamine 1-phosphate + UTP + H(+) = UDP-N-acetyl-alpha-D-glucosamine + diphosphate [RHEA:13509]
  alpha-D-glucosamine 1-phosphate + acetyl-CoA = N-acetyl-alpha-D-glucosamine 1-phosphate + CoA + H(+) [RHEA:13725]
